(R)-mevalonate biosynthesis in Phycomyces blakesleeanus NRRL 1555(-)

Class: Metabolic intermediate biosynthesis. Proteins placed by automatic annotation (unreviewed entries).

Sub-pathway: (R)-mevalonate from acetyl-CoA
Step 3 of 3: hydroxymethylglutaryl-CoA reductase (NADPH) (EC 1.1.1.34). Genes: hmgR (PHYBLDRAFT_75000, A0A167JRE4)
  (R)-mevalonate + 2 NADP(+) + CoA = (3S)-3-hydroxy-3-methylglutaryl-CoA + 2 NADPH + 2 H(+) [RHEA:15989]
